# mTOR signaling pathway - Pungitius pungitius (ninespine stickleback)
KEGG pathway ppug04150
Organism: Pungitius pungitius (ninespine stickleback) (Eukaryotes > Animals > Fishes > other Teleostei)
Projected from a reference pathway through KEGG orthologs, so not all of it need apply to this organism.
Class: Environmental Information Processing > Signal transduction

The mammalian (mechanistic) target of rapamycin (mTOR) is a highly conserved serine/threonine protein kinase, which exists in two complexes termed mTOR complex 1 (mTORC1) and 2 (mTORC2). mTORC1 contains mTOR, Raptor, PRAS40, Deptor, mLST8, Tel2 and Tti1. mTORC1 is activated by the presence of growth factors, amino acids, energy status, stress and oxygen levels to regulate several biological processes, including lipid metabolism, autophagy, protein synthesis and ribosome biogenesis. On the other hand, mTORC2, which consists of mTOR, mSin1, Rictor, Protor, Deptor, mLST8, Tel2 and Tti1, responds to growth factors and controls cytoskeletal organization, metabolism and survival.

[Interactions and regulation (reference wiring, genes placed by orthology)]
L-Leucine inhibits sesn2.
sesn2 inhibits mios group (mios, seh1l, wdr24, wdr59, sec13).
mios group inhibits depdc5/nprl2/nprl3.
depdc5/nprl2/nprl3 inhibits rraga.
rraga binds rragca/rragcb/119228180 [RRAGC_D].
L-Arginine inhibits castor1.
castor1 inhibits mios group.
castor1 binds castor2.
slc7a5/119223676 [SLC7A5] binds slc3a2a/si:dkey-202g17.3/119227398 [SLC3A2].
AMP activates prkaa2/prkaa1.
prkaa2/prkaa1 activates the complex of tsc1b/tsc2 + tbc1d7 by phosphorylation.
prkaa2/prkaa1 inhibits mtor by phosphorylation.
The complex of tsc1b/tsc2 + tbc1d7 inhibits rheb/rhebl1.
rheb/rhebl1 activates mtor.
mtor binds mlst8, telo2, rptor and tti1.
mtor activates clip1a/clip1b, grb10b/119219466 [GRB10], lpin1b group (lpin1b, lpin2, lpin1a, 119198787 [LPIN], zgc:123305) and rps6kb1a/rps6kb1b/119218185 [RPS6KB] by phosphorylation.
mtor inhibits ulk1a/ulk1b/ulk2 and eif4ebp1/119226320 [EIF4EBP1] by phosphorylation.
telo2 binds tti1.
eif4ebp1/119226320 [EIF4EBP1] inhibits eif4e2 group (eif4e2, eif4e1c, eif4e2rs1, eif4eb, 119210020 [EIF4E]).
rps6kb1a/rps6kb1b/119218185 [RPS6KB] activates eif4ba and rps6 by phosphorylation.
The complex of stk11 + strada/stradb + cab39l1/cab39/cab39l activates prkaa2/prkaa1 by phosphorylation.
slc38a9 activates lamtor1 group (lamtor1, lamtor2, lamtor3, lamtor4, lamtor5).
lamtor1 group activates the complex of rraga + rragca/rragcb/119228180 [RRAGC_D].
The complex of rraga + rragca/rragcb/119228180 [RRAGC_D] activates mtor.
atp6v1ab group (atp6v1ab, atp6v1b2a, atp6v1c1b, atp6v1d, atp6v1e1a, atp6v1e1b, atp6v1f, atp6v1g1, atp6v1h, 119215685 [ATPeV1A], 119197410 [ATPeV1C], 119227909 [ATPeV1C]) activates lamtor1 group.
fnip1 binds flcn.
The complex of flcn + fnip1 activates the complex of rraga + rragca/rragcb/119228180 [RRAGC_D].
skp2 inhibits rraga by ubiquitination.
rnf152 inhibits rraga by ubiquitination.
wnt1 group (wnt1, wnt2ba, wnt2, wnt3a, wnt3, wnt4, wnt4b, wnt5b, wnt5a, wnt6b, wnt7bb, wnt7ba, wnt7ab, wnt7aa, wnt8b, wnt9b, wnt10b, wnt10a, wnt11, wnt16, 119223146 [WNT2], 119211003 [WNT8], 119211049 [WNT8]) activates the complex of fzd1 group (fzd1, fzd2, fzd3a, fzd4, fzd8a, fzd5, fzd6, fzd9b, fzd10, 119212661 [FZD1_7], 119229039 [FZD1_7], 119228540 [FZD3], 119209476 [FZD5_8]) + lrp5/lrp6.
The complex of fzd1 group + lrp5/lrp6 activates dvl2 group (dvl2, 119209814 [DVL], 119219138 [DVL], 119222589 [DVL]).
dvl2 group inhibits gsk3ba.
gsk3ba activates the complex of tsc1b/tsc2 + tbc1d7 by phosphorylation.
tnfa activates tnfrsf1a/si:ch211-112c15.8.
tnfrsf1a/si:ch211-112c15.8 activates ikbkb.
ikbkb inhibits the complex of tsc1b/tsc2 + tbc1d7 by phosphorylation.
fzd1 group binds lrp5/lrp6.
ddit4/119214213 [DDIT4] activates the complex of tsc1b/tsc2 + tbc1d7.
deptor/si:dkeyp-97e7.9 inhibits mtor.
ptenb/119214113 [PTEN] inhibits Phosphatidylinositol-3,4,5-trisphosphate by phosphorylation.
Phosphatidylinositol-3,4,5-trisphosphate activates pdpk1b.
pdpk1b activates akt2 group (akt2, akt3a, akt3b, akt1) by phosphorylation.
akt2 group activates 119213096 [IKBKA]/119214000 [IKBKA].
akt2 group inhibits akt1s1 and the complex of tsc1b/tsc2 + tbc1d7 by phosphorylation.
akt1s1 inhibits rptor and mtor.
119213096 [IKBKA]/119214000 [IKBKA] activates mtor by phosphorylation.
mtor binds 119224655 [RICTOR].
mtor activates rhoaa group (rhoaa, rhoab, rhoca, 119223161 [RHOA], 119223162 [RHOA], 119229899 [RHOA]), prkcaa group (prkcaa, prkcab, prkcg, 119217370 [PRKCB]) and sgk1/si:ch211-195b13.1 by phosphorylation.
119224655 [RICTOR] binds mapkap1 and prr5a/119195705 [PRR5]/119210515 [PRR5].
igf3/igf1/ins activates igf1ra group (igf1ra, igf1rb, insra, insrb).
igf1ra group activates grb2b and si:ch211-284e13.4.
grb2b activates sos2/119217531 [SOS].
sos2/119217531 [SOS] activates kras/119196409 [HRAS]/zgc:55558.
kras/119196409 [HRAS]/zgc:55558 activates braf/raf1a.
braf/raf1a activates map2k1/map2k2b/map2k2a by phosphorylation.
map2k1/map2k2b/map2k2a activates mapk3/mapk1 by phosphorylation.
mapk3/mapk1 activates rps6ka3b group (rps6ka3b, rps6kal, rps6ka1, 119228203 [RPS6KA]) by phosphorylation.
mapk3/mapk1 inhibits the complex of tsc1b/tsc2 + tbc1d7 by phosphorylation.
rps6ka3b group inhibits the complex of tsc1b/tsc2 + tbc1d7 by phosphorylation.
si:ch211-284e13.4 activates pik3cb group (pik3cb, pik3cd, pik3r2, pik3r3b, pik3r1, 119209321 [PIK3CA_B_D], 119217096 [PIK3CA_B_D], 119222704 [PIK3CA_B_D], 119209420 [PIK3R1_2_3], 119216917 [PIK3R1_2_3], 119224672 [PIK3R1_2_3]) by phosphorylation.
pik3cb group activates Phosphatidylinositol-3,4,5-trisphosphate.
pik3cb group activates mtor by phosphorylation.
grb10b/119219466 [GRB10] inhibits igf1ra group.
rps6kb1a/rps6kb1b/119218185 [RPS6KB] inhibits si:ch211-284e13.4 by phosphorylation.

[Genes]
wdr59 (119194066): GATOR2 complex protein WDR59 isoform X1 [K20409]
wnt2ba (119194174): wingless-type MMTV integration site family, member 2Ba [K00182]
nprl2 (119194182): GATOR complex protein NPRL2 [K20405]
wnt4 (119194202): protein Wnt-4a [K00408]
sec13 (119194225): protein SEC13 homolog [K14004]
atp6v1d (119194779): V-type proton ATPase subunit D [K02149]
lpin1b (119195172): phosphatidate phosphatase LPIN1 isoform X2 [K15728; EC 3.1.3.4]
sgk1 (119195264): serine/threonine-protein kinase Sgk1 isoform X1 [K13302; EC 2.7.11.1]
fzd3a (119195425): frizzled-3a [K02329]
igf1ra (119195567): insulin-like growth factor 1a receptor [K05087; EC 2.7.10.1]
119195705: proline-rich protein 5 [K20411]
map2k1 (119195764): dual specificity mitogen-activated protein kinase kinase 1 [K04368; EC 2.7.12.2]
kras (119195920): GTPase KRas isoform X1 [K07827]
slc7a5 (119196091): large neutral amino acids transporter small subunit 1 [K13780]
119196409: GTPase HRas [K02833]
atp6v1e1a (119196419): V-type proton ATPase subunit E 1a [K02150]
wnt7bb (119196467): protein Wnt-7b [K00572]
prr5a (119196479): proline-rich protein 5a [K20411]
lrp5 (119196636): low-density lipoprotein receptor-related protein 5 [K03068]
wnt2 (119196658): protein Wnt-2 [K00182]
mios (119196974): GATOR2 complex protein MIOS isoform X2 [K20407]
seh1l (119197002): nucleoporin SEH1 isoform X1 [K14299]
fzd1 (119197065): frizzled-1 [K02432]
tnfrsf1a (119197254): tumor necrosis factor receptor superfamily member 1A [K03158]
wnt4b (119197257): wingless-type MMTV integration site family, member 4b [K00408]
deptor (119197381): DEP domain-containing mTOR-interacting protein isoform X1 [K20402]
119197410: V-type H+-transporting ATPase subunit C [K02148]
grb10b (119197528): growth factor receptor-bound protein 10 isoform X1 [K20064]
lamtor2 (119197653): ragulator complex protein LAMTOR2 [K20398]
flcn (119197739): folliculin isoform X1 [K09594]
rragca (119197810): ras-related GTP binding Ca [K16186]
fzd6 (119197920): frizzled-6 [K02376]
prkcg (119198242): protein kinase C gamma type [K19663; EC 2.7.11.13]
igf1rb (119198402): insulin-like growth factor 1b receptor isoform X1 [K05087; EC 2.7.10.1]
rps6ka3b (119198509): ribosomal protein S6 kinase alpha-3 isoform X1 [K04373; EC 2.7.11.1]
fzd8a (119198611): frizzled-8a [K02375]
119198787: phosphatidate phosphatase LPIN [K15728; EC 3.1.3.4]
atp6v1ab (119198835): V-type proton ATPase catalytic subunit A [K02145; EC 7.1.2.2]
rnf152 (119199032): E3 ubiquitin-protein ligase rnf152 [K15705; EC 2.3.2.27]
igf3 (119199433): insulin-like growth factor 3 [K05459]
rhoaa (119199508): rho-related GTP-binding protein RhoA-A [K04513]
atp6v1h (119203782): V-type proton ATPase subunit H isoform X1 [K02144]
wnt10b (119206524): protein Wnt-10b isoform X1 [K01357]
wnt1 (119206525): protein Wnt-1 [K03209]
wnt3a (119206860): LOW QUALITY PROTEIN: protein Wnt-3a [K00312]
stk11 (119209121): serine/threonine-protein kinase STK11 [K07298; EC 2.7.11.1]
depdc5 (119209231): GATOR1 complex protein DEPDC5 isoform X1 [K20404]
119209321: phosphatidylinositol-4,5-bisphosphate 3-kinase catalytic subunit alpha/beta/delta [K00922; EC 2.7.1.153]
pik3r2 (119209332): phosphatidylinositol 3-kinase regulatory subunit beta [K02649]
eif4e2 (119209359): eukaryotic translation initiation factor 4E type 2 isoform X1 [K03259]
119209420: phosphoinositide-3-kinase regulatory subunit alpha/beta/delta [K02649]
119209476: frizzled 5/8 [K02375]
insra (119209490): insulin receptor a [K04527; EC 2.7.10.1]
rheb (119209615): GTP-binding protein Rheb [K07208]
map2k2b (119209642): dual specificity mitogen-activated protein kinase kinase 2b [K04369; EC 2.7.12.2]
119209814: segment polarity protein dishevelled [K02353]
lpin2 (119209898): phosphatidate phosphatase LPIN2 isoform X1 [K15728; EC 3.1.3.4]
119210020: translation initiation factor 4E [K03259]
atp6v1f (119210300): V-type proton ATPase subunit F [K02151]
atp6v1e1b (119210390): V-type proton ATPase subunit E 1 [K02150]
lamtor4 (119210400): ragulator complex protein LAMTOR4 [K20399]
igf1 (119210507): insulin-like growth factor I [K05459]
119210515: proline-rich protein 5 [K20411]
wnt5b (119210739): protein Wnt-5b isoform X1 [K00444]
lrp6 (119210756): low-density lipoprotein receptor-related protein 6 [K03068]
braf (119210797): serine/threonine-protein kinase B-raf isoform X1 [K04365; EC 2.7.11.1]
cab39l1 (119210802): calcium binding protein 39, like 1 [K08272]
rps6kal (119210968): ribosomal protein S6 kinase alpha-6 isoform X1 [K04373; EC 2.7.11.1]
119211003: protein Wnt-8a-like [K00714]
119211049: protein Wnt-8a-like [K00714]
akt2 (119211112): RAC-beta serine/threonine-protein kinase [K04456; EC 2.7.11.1]
cab39 (119211201): calcium-binding protein 39 [K08272]
wnt7ba (119211216): protein Wnt-7b isoform X1 [K00572]
wnt16 (119211584): protein Wnt-16 [K01558]
fzd9b (119211796): frizzled-9b [K02842]
telo2 (119212604): telomere length regulation protein TEL2 homolog isoform X1 [K11137]
119212661: frizzled 1/7 [K02432]
ptenb (119212840): phosphatidylinositol 3,4,5-trisphosphate 3-phosphatase and dual-specificity protein phosphatase PTEN isoform X1 [K01110; EC 3.1.3.16, 3.1.3.48, 3.1.3.67]
119213096: inhibitor of nuclear factor kappa-B kinase subunit alpha [K04467; EC 2.7.11.10]
pik3cb (119213100): phosphatidylinositol 4,5-bisphosphate 3-kinase catalytic subunit beta isoform [K00922; EC 2.7.1.153]
wdr24 (119213125): GATOR2 complex protein WDR24 [K20408]
pdpk1b (119213165): 3-phosphoinositide-dependent protein kinase 1 [K06276; EC 2.7.11.1]
mlst8 (119213230): target of rapamycin complex subunit lst8 isoform X1 [K08266]
ddit4 (119213332): DNA damage-inducible transcript 4 protein [K08270]
wnt3 (119213387): proto-oncogene Wnt-3 isoform X1 [K00312]
stradb (119213696): STE20-related kinase adapter protein beta isoform X1 [K17532]
wnt8b (119213735): protein Wnt-8b [K00714]
akt3a (119213889): RAC-gamma serine/threonine-protein kinase [K04456; EC 2.7.11.1]
119214000: inhibitor of nuclear factor kappa-B kinase subunit alpha [K04467; EC 2.7.11.10]
119214113: phosphatidylinositol-3,4,5-trisphosphate 3-phosphatase and dual-specificity protein phosphatase PTEN [K01110; EC 3.1.3.16, 3.1.3.48, 3.1.3.67]
atp6v1b2a (119214190): V-type proton ATPase subunit B, kidney isoform [K02147]
119214213: DNA-damage-inducible transcript 4 [K08270]
eif4e1c (119214456): eukaryotic translation initiation factor 4E family member 1c [K03259]
si:ch211-284e13.4 (119215070): insulin receptor substrate 1-B [K16172]
si:dkey-202g17.3 (119215231): amino acid transporter heavy chain SLC3A2 [K06519]
ins (119215349): insulin [K04526]
rps6kb1a (119215503): ribosomal protein S6 kinase beta-1 [K04688; EC 2.7.11.1]
rraga (119215568): ras-related GTP-binding protein A [K16185]
lamtor1 (119215665): ragulator complex protein LAMTOR1 [K20397]
castor2 (119215666): cytosolic arginine sensor for mTORC1 subunit 2 [K23081]
119215685: V-type H+-transporting ATPase subunit A [K02145; EC 7.1.2.2]
fnip1 (119215884): folliculin-interacting protein 1 isoform X1 [K20400]
wnt11 (119215921): protein Wnt-11 [K01384]
tbc1d7 (119216326): TBC1 domain family member 7 [K20396]
map2k2a (119216703): dual specificity mitogen-activated protein kinase kinase 2a [K04369; EC 2.7.12.2]
119216917: phosphoinositide-3-kinase regulatory subunit alpha/beta/delta [K02649]
pik3r3b (119216976): phosphoinositide-3-kinase, regulatory subunit 3b (gamma) isoform X1 [K02649]
prkaa2 (119217013): 5'-AMP-activated protein kinase catalytic subunit alpha-2 isoform X1 [K07198; EC 2.7.11.31]
119217096: phosphatidylinositol-4,5-bisphosphate 3-kinase catalytic subunit alpha/beta/delta [K00922; EC 2.7.1.153]
insrb (119217181): insulin receptor b [K04527; EC 2.7.10.1]
119217370: classical protein kinase C beta type [K19662; EC 2.7.11.13]
tsc2 (119217409): tuberin isoform X1 [K07207]
rptor (119217415): regulatory-associated protein of mTOR [K07204]
119217531: son of sevenless [K03099]
fzd4 (119217611): frizzled-4 [K02354]
akt3b (119217961): LOW QUALITY PROTEIN: RAC-gamma serine/threonine-protein kinase [K04456; EC 2.7.11.1]
119218185: ribosomal protein S6 kinase beta [K04688; EC 2.7.11.1]
rps6 (119218493): 40S ribosomal protein S6 [K02991]
prkcaa (119218609): protein kinase C, alpha, a isoform X1 [K02677; EC 2.7.11.13]
tnfa (119218814): tumor necrosis factor a (TNF superfamily, member 2) [K03156]
rragcb (119219113): ras-related GTP binding Cb [K16186]
119219138: segment polarity protein dishevelled [K02353]
sesn2 (119219149): sestrin-2 [K20394]
119219466: growth factor receptor-bound protein 10 [K20064]
si:ch211-195b13.1 (119219595): STKc_SGK domain-containing protein isoform X2 [K13302; EC 2.7.11.1]
atp6v1c1b (119219619): V-type proton ATPase subunit C 1-B [K02148]
fzd2 (119219823): frizzled-2 [K02235]
grb2b (119219897): growth factor receptor-bound protein 2b [K04364]
mapk3 (119219913): mitogen-activated protein kinase 3 [K04371; EC 2.7.11.24]
akt1s1 (119220047): proline-rich AKT1 substrate 1 [K16184]
zgc:55558 (119220140): GTPase KRas [K07827]
prkcab (119220222): protein kinase C alpha type isoform X1 [K02677; EC 2.7.11.13]
wnt9b (119220495): protein Wnt-9b [K01064]
nprl3 (119220534): GATOR complex protein NPRL3 isoform X1 [K20406]
strada (119220720): STE20-related kinase adapter protein alpha isoform X1 [K08271]
raf1a (119221983): raf-1 proto-oncogene, serine/threonine kinase a isoform X1 [K04366; EC 2.7.11.1]
wnt7ab (119222026): protein Wnt-7a [K00572]
rhoab (119222158): rho-related GTP-binding protein RhoA-B [K04513]
mtor (119222180): serine/threonine-protein kinase mTOR [K07203; EC 2.7.11.1]
tti1 (119222350): TELO2-interacting protein 1 homolog [K20403]
119222589: segment polarity protein dishevelled [K02353]
119222704: phosphatidylinositol-4,5-bisphosphate 3-kinase catalytic subunit alpha/beta/delta [K00922; EC 2.7.1.153]
cab39l (119222826): calcium-binding protein 39-like [K08272]
119223146: protein Wnt-2b-A [K00182]
119223161: Ras homolog gene family, member A [K04513]
119223162: Ras homolog gene family, member A [K04513]
slc3a2a (119223183): solute carrier family 3 member 2a [K06519]
pik3cd (119223188): phosphatidylinositol 4,5-bisphosphate 3-kinase catalytic subunit delta isoform [K00922; EC 2.7.1.153]
ulk2 (119223264): serine/threonine-protein kinase ULK2 isoform X1 [K08269; EC 2.7.11.1]
dvl2 (119223279): segment polarity protein dishevelled homolog DVL-2 [K02353]
lamtor5 (119223321): ragulator complex protein LAMTOR5 [K16344]
eif4e2rs1 (119223385): eukaryotic translation initiation factor 4E family member 2 related sequence 1 [K03259]
wnt5a (119223485): protein Wnt-5a [K00444]
119223676: solute carrier family 7 (L-type amino acid transporter), member 5 [K13780]
si:ch211-112c15.8 (119223680): tumor necrosis factor receptor superfamily member 1A [K03158]
119224655: rapamycin-insensitive companion of mTOR [K08267]
119224672: phosphoinositide-3-kinase regulatory subunit alpha/beta/delta [K02649]
clip1a (119224790): CAP-Gly domain-containing linker protein 1 isoform X1 [K10421]
mapk1 (119224898): mitogen-activated protein kinase 1 [K04371; EC 2.7.11.24]
ikbkb (119224939): inhibitor of nuclear factor kappa-B kinase subunit beta [K07209; EC 2.7.11.10]
eif4ebp1 (119224965): eukaryotic translation initiation factor 4E-binding protein 1 [K07205]
castor1 (119225088): cytosolic arginine sensor for mTORC1 subunit 1 [K23080]
ulk1a (119225472): serine/threonine-protein kinase ULK1a isoform X1 [K21357; EC 2.7.11.1]
fzd10 (119225533): frizzled-10 [K02842]
skp2 (119226275): S-phase kinase-associated protein 2 isoform X1 [K03875]
pik3r1 (119226302): phosphatidylinositol 3-kinase regulatory subunit alpha isoform X1 [K02649]
119226320: eukaryotic translation initiation factor 4E binding protein 1 [K07205]
clip1b (119226369): CAP-Gly domain-containing linker protein 1 isoform X1 [K10421]
prkaa1 (119226447): 5'-AMP-activated protein kinase catalytic subunit alpha-1 [K07198; EC 2.7.11.31]
ulk1b (119226588): serine/threonine-protein kinase ULK1 [K21357; EC 2.7.11.1]
tsc1b (119226595): TSC complex subunit 1b isoform X1 [K07206]
slc38a9 (119226635): neutral amino acid transporter 9 [K14995]
atp6v1g1 (119226819): V-type proton ATPase subunit G 1 [K02152]
mapkap1 (119226859): target of rapamycin complex 2 subunit MAPKAP1 [K20410]
rps6ka1 (119227250): ribosomal protein S6 kinase alpha-1 isoform X1 [K04373; EC 2.7.11.1]
eif4eb (119227325): eukaryotic translation initiation factor 4eb isoform X1 [K03259]
119227398: amino acid transporter heavy chain SLC3A2-like [K06519]
akt1 (119227745): RAC-alpha serine/threonine-protein kinase isoform X1 [K04456; EC 2.7.11.1]
119227909: V-type H+-transporting ATPase subunit C [K02148]
lpin1a (119227982): phosphatidate phosphatase LPIN1 isoform X1 [K15728; EC 3.1.3.4]
lamtor3 (119228032): ragulator complex protein LAMTOR3 isoform X1 [K04370]
sos2 (119228081): son of sevenless homolog 2 isoform X1 [K03099]
119228180: Ras-related GTP-binding protein C/D [K16186]
119228203: ribosomal protein S6 kinase alpha-1/2/3/6 [K04373; EC 2.7.11.1]
119228540: frizzled 3 [K02329]
gsk3ba (119228572): glycogen synthase kinase-3 beta isoform X1 [K03083; EC 2.7.11.26]
fzd5 (119228706): frizzled-5 [K02375]
119229039: frizzled 1/7 [K02432]
wnt10a (119229295): protein Wnt-10a isoform X1 [K01357]
wnt6b (119229296): protein Wnt-6 [K00445]
zgc:123305 (119229434): phosphatidate phosphatase LPIN [K15728; EC 3.1.3.4]
rhebl1 (119229450): ras homolog, mTORC1 binding like 1 [K07208]
eif4ba (119229589): eukaryotic translation initiation factor 4Ba isoform X1 [K03258]
wnt7aa (119229729): wingless-type MMTV integration site family, member 7Aa [K00572]
rhoca (119229793): ras homolog family member Ca isoform X2 [K04513]
si:dkeyp-97e7.9 (119229807): DEP domain-containing mTOR-interacting protein [K20402]
119229899: Ras homolog gene family, member A [K04513]
rps6kb1b (119230207): ribosomal protein S6 kinase beta-1 [K04688; EC 2.7.11.1]

[Compounds on the reference map, across all species]
AMP; L-Arginine; L-Leucine; Phosphatidylinositol-3,4,5-trisphosphate

[Related pathways]
Glycerolipid metabolism; MAPK signaling pathway; Autophagy - animal; Regulation of actin cytoskeleton; Insulin signaling pathway
